Malonyl-CoA biosynthesis in Chlamydia trachomatis A/HAR-13

Class: Lipid metabolism. Proteins placed by automatic annotation (unreviewed entries).

Sub-pathway: malonyl-CoA from acetyl-CoA
Step 1 of 1: biotin carboxylase (EC 6.3.4.14). Genes: accC (CTA_0131, A0A0H2X1U8)
  N(6)-biotinyl-L-lysyl-[protein] + hydrogencarbonate + ATP = N(6)-carboxybiotinyl-L-lysyl-[protein] + ADP + phosphate + H(+) [RHEA:13501]
Step 1 of 1: acetyl-CoA carboxytransferase (EC 2.1.3.15). Genes: accD (CTA_0315, A0A0H2X279)
  N(6)-carboxybiotinyl-L-lysyl-[protein] + acetyl-CoA = N(6)-biotinyl-L-lysyl-[protein] + malonyl-CoA [RHEA:54728]
